Clusters of the STRING functional association network
Organism: Arachis hypogaea
Each line gives the genes, then the name.

Ahy_B10g104020, Ahy_B08g089217, Ahy_B08g089268, Ahy_B08g089239, Ahy_B06g084888, Ahy_B04g070394, Ahy_A07g033705, Ahy_A07g036897, Ahy_A06g030519, Ahy_A05g023782, Ahy_A05g023973, Ahy_A04g017232, Ahy_A01g001287 -> Mixed, incl. These sequences are functionally identified as members of the adenylate cyclase family, which catalyses the conversion of ATP to 3,5-cyclic AMP and pyrophosphate. Six distinct non-homologous classes of AC have been identified. The structure of ..., and PsbP
Ahy_B10g104020, Ahy_B08g089217, Ahy_B08g089268, Ahy_B08g089239, Ahy_B06g084888, Ahy_A07g033705, Ahy_A07g036897, Ahy_A05g023782 -> Mixed, incl. Pigment binding, and Photosystem II oxygen evolving complex assembly
Ahy_B09g097927, Ahy_B06g079930, Ahy_B01g056846, Ahy_B04g072864, Ahy_B02g057538, Ahy_A09g046711, Ahy_A07g033662, Ahy_A06g026436, Ahy_A06g027654, Ahy_A06g028247, Ahy_A03g014064, Ahy_A03g015134, Ahy_A01g002610 -> Mixed, incl. Rhodanese-like domain-containing protein STR4-like, and Protein LOW PSII ACCUMULATION 3
Ahy_B09g097927, Ahy_B01g056846, Ahy_A06g026436, Ahy_A06g027654, Ahy_A06g028247 -> Rhodanese-like domain-containing protein STR4-like, and Allantoin biosynthetic process
Ahy_B06g079930, Ahy_B02g057538, Ahy_A07g033662, Ahy_A03g014064, Ahy_A03g015134, Ahy_A01g002610 -> Rhodanese-like domain-containing protein STR4-like, and Oxo-4-hydroxy-4-carboxy-5-ureidoimidazoline decarboxylase
Ahy_B10g105243, Ahy_B10g106432, Ahy_B08g093040, Ahy_B06g080707, Ahy_B05g077971, Ahy_B03g062983, Ahy_A10g047877, Ahy_A08g037548, Ahy_A08g039215, Ahy_A07g034506, Ahy_A07g035006, Ahy_A06g027137, Ahy_A05g024052, Ahy_A05g025637, Ahy_A04g019717 -> Mixed, incl. Protein of unknown function DUF1118, and G-box binding factor 1-like, bZIP domain, plant
Ahy_B10g105243, Ahy_B10g106432, Ahy_B06g080707, Ahy_B05g077971, Ahy_B03g062983, Ahy_A10g047877, Ahy_A08g037548, Ahy_A07g034506, Ahy_A06g027137, Ahy_A05g025637 -> Mixed, incl. Protein of unknown function DUF1118, and G-box binding factor 1-like, bZIP domain, plant
Ahy_B10g105243, Ahy_B05g077971, Ahy_B03g062983, Ahy_A07g034506, Ahy_A06g027137 -> Mixed, incl. Protein of unknown function DUF1118, and Nucleosomal DNA binding
Ahy_B08g093040, Ahy_A08g039215, Ahy_A07g035006, Ahy_A05g024052, Ahy_A04g019717 -> Mixed, incl. Inorganic anion exchanger activity, and Protein SODIUM POTASSIUM ROOT DEFECTIVE 1-3/ATX1
Ahy_B09g096283, Ahy_B08g089058, Ahy_B07g086647, Ahy_B06g080164, Ahy_A09g044918, Ahy_A08g041167, Ahy_A07g036738, Ahy_A06g026662 -> tRNA uridine(34) hydroxylase, and Rhodanese-like domain-containing protein 9, chloroplastic
A0A444WPC6, A0A444WV20, Ahy_B10g106153, Ahy_B10g106512, Ahy_B09g098438, Ahy_B09g098874, Ahy_B09g100240, Ahy_B07g086379, Ahy_B06g079820, Ahy_B06g079994, Ahy_B06g081429, Ahy_B06g084221, Ahy_B06g085476, Ahy_B05g074159, Ahy_B05g078324, Ahy_B04g069891, Ahy_B04g070242, Ahy_B04g070266, Ahy_B04g070596, Ahy_B03g064102, Ahy_B03g065110, Ahy_A03g016748, Ahy_B03g068875, Ahy_B02g060005, Ahy_B02g060519, Ahy_B02g060954, Ahy_B01g052895, Ahy_B01g055045, Ahy_B01g055091, Ahy_B01g055663, Ahy_B01g055868, Ahy_A10g047123, Ahy_A10g050757, Ahy_A09g041405, Ahy_A09g042246, Ahy_A09g042485, Ahy_A09g042846, Ahy_A08g037654, Ahy_A07g033303, Ahy_A08g040753, Ahy_A07g034694, Ahy_A07g036532, Ahy_A06g026222, Ahy_A06g026514, Ahy_A06g029215, Ahy_A06g030327, Ahy_A05g021967, Ahy_A05g022488, Ahy_A05g023586, Ahy_A05g025222, Ahy_A03g011464, Ahy_A03g012573, Ahy_A03g012803, Ahy_A01g000064, Ahy_A01g001597, Ahy_A01g001555, Ahy_A01g003576, Ahy_A01g004864 -> Mixed, incl. Tubulin, and Microtubule plus-end binding
A0A444WPC6, A0A444WV20, Ahy_B10g106153, Ahy_B10g106512, Ahy_B09g098438, Ahy_B09g098874, Ahy_B09g100240, Ahy_B07g086379, Ahy_B06g079820, Ahy_B06g079994, Ahy_B06g081429, Ahy_B06g084221, Ahy_B05g074159, Ahy_B05g078324, Ahy_B04g069891, Ahy_B04g070242, Ahy_B04g070266, Ahy_B04g070596, Ahy_B03g064102, Ahy_B03g065110, Ahy_A03g016748, Ahy_B03g068875, Ahy_B02g060005, Ahy_B02g060519, Ahy_B02g060954, Ahy_B01g052895, Ahy_B01g055091, Ahy_B01g055663, Ahy_A10g047123, Ahy_A10g050757, Ahy_A09g041405, Ahy_A09g042246, Ahy_A09g042485, Ahy_A09g042846, Ahy_A08g037654, Ahy_A07g033303, Ahy_A08g040753, Ahy_A07g034694, Ahy_A07g036532, Ahy_A06g026222, Ahy_A06g026514, Ahy_A06g029215, Ahy_A05g021967, Ahy_A05g023586, Ahy_A05g025222, Ahy_A03g011464, Ahy_A03g012573, Ahy_A01g000064, Ahy_A01g001597, Ahy_A01g001555, Ahy_A01g003576, Ahy_A01g004864 -> Tubulin, and Microtubule plus-end binding
A0A444WV20, Ahy_B10g106153, Ahy_B10g106512, Ahy_B09g098438, Ahy_B09g098874, Ahy_B09g100240, Ahy_B07g086379, Ahy_B06g079820, Ahy_B06g079994, Ahy_B05g078324, Ahy_B04g069891, Ahy_B04g070242, Ahy_B04g070596, Ahy_B03g064102, Ahy_B03g065110, Ahy_B03g068875, Ahy_B02g060005, Ahy_B02g060519, Ahy_B01g052895, Ahy_B01g055091, Ahy_A10g047123, Ahy_A09g041405, Ahy_A09g042485, Ahy_A09g042846, Ahy_A08g037654, Ahy_A07g033303, Ahy_A08g040753, Ahy_A07g034694, Ahy_A07g036532, Ahy_A06g026222, Ahy_A06g026514, Ahy_A03g011464, Ahy_A03g012573, Ahy_A01g000064, Ahy_A01g001597, Ahy_A01g001555, Ahy_A01g003576, Ahy_A01g004864 -> Tubulin, and Microtubule plus-end binding
A0A444WV20, Ahy_B10g106153, Ahy_B10g106512, Ahy_B09g098438, Ahy_B09g098874, Ahy_B09g100240, Ahy_B07g086379, Ahy_B06g079820, Ahy_B06g079994, Ahy_B04g069891, Ahy_B04g070596, Ahy_B03g064102, Ahy_B03g068875, Ahy_B02g060005, Ahy_B02g060519, Ahy_B01g052895, Ahy_A10g047123, Ahy_A09g041405, Ahy_A09g042485, Ahy_A08g037654, Ahy_A07g033303, Ahy_A08g040753, Ahy_A07g034694, Ahy_A07g036532, Ahy_A06g026222, Ahy_A06g026514, Ahy_A03g011464, Ahy_A03g012573, Ahy_A01g000064, Ahy_A01g001597, Ahy_A01g001555, Ahy_A01g003576, Ahy_A01g004864 -> Tubulin, and Microtubule plus-end binding
A0A444WV20, Ahy_B10g106153, Ahy_B10g106512, Ahy_B09g098874, Ahy_B07g086379, Ahy_B06g079820, Ahy_B06g079994, Ahy_B04g069891, Ahy_B04g070596, Ahy_B03g064102, Ahy_B03g068875, Ahy_B02g060005, Ahy_B02g060519, Ahy_B01g052895, Ahy_A10g047123, Ahy_A09g041405, Ahy_A09g042485, Ahy_A08g037654, Ahy_A07g033303, Ahy_A07g034694, Ahy_A07g036532, Ahy_A06g026222, Ahy_A03g011464, Ahy_A03g012573, Ahy_A01g000064, Ahy_A01g003576, Ahy_A01g004864 -> Tubulin, and Microtubule plus-end binding
Ahy_B10g106153, Ahy_B10g106512, Ahy_B09g098874, Ahy_B06g079820, Ahy_B04g069891, Ahy_B03g064102, Ahy_B03g068875, Ahy_B02g060005, Ahy_B02g060519, Ahy_A10g047123, Ahy_A09g041405, Ahy_A09g042485, Ahy_A07g033303, Ahy_A07g036532, Ahy_A06g026222, Ahy_A03g011464, Ahy_A03g012573, Ahy_A01g000064, Ahy_A01g003576, Ahy_A01g004864 -> Beta tubulin, autoregulation binding site, and Microtubule plus-end binding
Ahy_B10g106512, Ahy_B03g064102, Ahy_B03g068875, Ahy_B02g060005, Ahy_B02g060519, Ahy_A10g047123, Ahy_A09g041405, Ahy_A09g042485, Ahy_A07g033303, Ahy_A06g026222, Ahy_A03g012573, Ahy_A01g000064, Ahy_A01g004864 -> Beta tubulin, autoregulation binding site, and XMAP215 family
Ahy_B03g068875, Ahy_B02g060005, Ahy_A07g033303, Ahy_A06g026222, Ahy_A03g012573, Ahy_A01g004864 -> Alpha tubulin, and Beta tubulin
Ahy_B05g079698, Ahy_B10g102994, Ahy_B09g096893, Ahy_B08g090279, Ahy_B08g093601, Ahy_B07g087334, Ahy_B06g083547, Ahy_B06g083557, Ahy_B06g085527, Ahy_B06g085847, Ahy_B05g073891, Ahy_B05g075860, Ahy_B05g078678, Ahy_B05g078742, Ahy_B04g069634, Ahy_A03g010513, Ahy_B03g062966, Ahy_B03g068033, Ahy_B02g058827, Ahy_B02g059175, Ahy_A10g047207, Ahy_A09g044410, Ahy_A09g045717, Ahy_A09g045718, Ahy_A09g045716, Ahy_A08g038701, Ahy_A08g038908, Ahy_A08g040563, Ahy_A08g040434, Ahy_A07g032082, Ahy_A07g032096, Ahy_A07g032518, Ahy_A07g033273, Ahy_A06g029356, Ahy_A06g029455, Ahy_A06g030757, Ahy_A05g023038, Ahy_A05g024027, Ahy_A05g024663, Ahy_A05g024848, Ahy_A05g024911, Ahy_A04g018091, Ahy_A03g010425, Ahy_A03g010802, Ahy_A03g011295, Ahy_A03g016131, Ahy_A03g016356, Ahy_A02g007588, Ahy_A01g000919, Ahy_A01g002185, Ahy_A01g002514, Ahy_A01g003730, ACP3-2 -> NADH dehydrogenase complex, and NADH-quinone oxidoreductase, subunit D
Ahy_B05g079698, Ahy_B08g090279, Ahy_B07g087334, Ahy_B06g083547, Ahy_B06g085527, Ahy_B05g073891, Ahy_B05g078678, Ahy_B05g078742, Ahy_B04g069634, Ahy_A03g010513, Ahy_B03g068033, Ahy_B02g058827, Ahy_B02g059175, Ahy_A10g047207, Ahy_A09g044410, Ahy_A09g045717, Ahy_A09g045718, Ahy_A09g045716, Ahy_A08g038701, Ahy_A08g040563, Ahy_A08g040434, Ahy_A07g032082, Ahy_A07g032096, Ahy_A06g029356, Ahy_A06g029455, Ahy_A06g030757, Ahy_A05g023038, Ahy_A05g024027, Ahy_A05g024663, Ahy_A05g024848, Ahy_A05g024911, Ahy_A04g018091, Ahy_A03g010425, Ahy_A03g011295, Ahy_A03g016131, Ahy_A03g016356, Ahy_A01g000919, Ahy_A01g002185, Ahy_A01g002514, Ahy_A01g003730, ACP3-2 -> NADH dehydrogenase complex, and Mitochondrial electron transport, ubiquinol to cytochrome c
Ahy_B08g090279, Ahy_B07g087334, Ahy_B06g083547, Ahy_B06g085527, Ahy_B05g073891, Ahy_B05g078678, Ahy_B05g078742, Ahy_A03g010513, Ahy_B03g068033, Ahy_A10g047207, Ahy_A09g045717, Ahy_A09g045716, Ahy_A08g040563, Ahy_A08g040434, Ahy_A07g032096, Ahy_A06g029356, Ahy_A06g029455, Ahy_A05g023038, Ahy_A05g024027, Ahy_A05g024911, Ahy_A04g018091, Ahy_A03g010425, Ahy_A03g016131, Ahy_A01g000919, Ahy_A01g002185, Ahy_A01g002514, Ahy_A01g003730 -> NADH dehydrogenase complex, and Mitochondrial electron transport, ubiquinol to cytochrome c
Ahy_B08g090279, Ahy_B07g087334, Ahy_B06g083547, Ahy_B05g073891, Ahy_B05g078678, Ahy_B05g078742, Ahy_B03g068033, Ahy_A09g045717, Ahy_A08g040563, Ahy_A07g032096, Ahy_A05g023038, Ahy_A05g024027, Ahy_A03g010425, Ahy_A03g016131, Ahy_A01g003730 -> NADH dehydrogenase complex, and NADH-quinone oxidoreductase, chain I
Ahy_B08g090279, Ahy_B06g083547, Ahy_B05g078742, Ahy_B03g068033, Ahy_A08g040563, Ahy_A05g023038, Ahy_A05g024027, Ahy_A03g010425, Ahy_A03g016131, Ahy_A01g003730 -> Mixed, incl. Complex 1 LYR protein domain, and GRIM-19 protein
Ahy_B05g078742, Ahy_B03g068033, Ahy_A05g024027, Ahy_A03g010425, Ahy_A03g016131 -> Mixed, incl. GRIM-19 protein, and NDUFB9, LYR domain
Ahy_B06g085527, Ahy_A03g010513, Ahy_A10g047207, Ahy_A09g045716, Ahy_A08g040434, Ahy_A06g029455, Ahy_A05g024911, Ahy_A04g018091, Ahy_A01g002185, Ahy_A01g002514 -> Mixed, incl. Mitochondrial electron transport, ubiquinol to cytochrome c, and NADH dehydrogenase ubiquinone Fe-S protein 4-like superfamily
Ahy_B06g085527, Ahy_A03g010513, Ahy_A10g047207, Ahy_A08g040434, Ahy_A06g029455 -> Mitochondrial electron transport, ubiquinol to cytochrome c
Ahy_B05g079698, Ahy_B02g058827, Ahy_A09g044410, Ahy_A08g038701, Ahy_A07g032082, Ahy_A06g030757, Ahy_A05g024663, Ahy_A05g024848, Ahy_A03g011295, Ahy_A03g016356, ACP3-2 -> Mixed, incl. Mitochondrial electron transport, NADH to ubiquinone, and Molybdopterin oxidoreductase
Ahy_B02g058827, Ahy_A09g044410, Ahy_A08g038701, Ahy_A05g024848, Ahy_A03g011295, Ahy_A03g016356 -> Mixed, incl. NuoE domain, and NDUFB9, LYR domain
Ahy_B10g102994, Ahy_B08g093601, Ahy_B06g083557, Ahy_B06g085847, Ahy_B05g075860, Ahy_B03g062966, Ahy_A07g032518, Ahy_A07g033273, Ahy_A03g010802, Ahy_A02g007588 -> Mixed, incl. Mitochondrial electron transport, NADH to ubiquinone, and Molybdopterin oxidoreductase
Ahy_B08g093601, Ahy_B06g083557, Ahy_B05g075860, Ahy_B03g062966, Ahy_A03g010802 -> Mixed, incl. Molybdopterin oxidoreductase, and NADH:ubiquinone oxidoreductase, subunit 1, conserved site
Ahy_B09g099735, Ahy_B08g089425, Ahy_B04g070028, Ahy_B04g072240, Ahy_B03g062092 -> Mixed, incl. GRIM-19 protein, and NADH dehydrogenase ubiquinone Fe-S protein 4-like superfamily
Ahy_B03g062463, Ahy_A10g048835, Ahy_A09g043290, Ahy_A09g045715, Ahy_A07g035270, Ahy_A06g029264, Ahy_A05g025733, Ahy_A04g020916, Ahy_A02g009856, Ahy_B03g063922 -> Mixed, incl. 2Fe-2S iron-sulfur cluster binding domain, and NADH-quinone oxidoreductase, chain I
Ahy_B03g062463, Ahy_A09g043290, Ahy_A06g029264, Ahy_A05g025733, Ahy_A04g020916 -> Mixed, incl. 2Fe-2S iron-sulfur cluster binding domain, and NADH-quinone oxidoreductase, chain I
Ahy_B08g092173, Ahy_A09g046522, Ahy_A08g038873, Ahy_A07g033075, Ahy_A01g001975, Ahy_A01g002252, Ahy_A01g004891 -> Mixed, incl. NADH dehydrogenase, subunit C, and NADH:ubiquinone oxidoreductase, subunit 1, conserved site
Ahy_B09g096545, Ahy_B02g057399, Ahy_B01g052339, Ahy_A09g044121, Ahy_A09g045706 -> Mixed, incl. NADH ubiquinone oxidoreductase subunit NDUFA12, and NADH-ubiquinone oxidoreductase, 20 Kd subunit
Ahy_B10g102920, Ahy_B08g090385, Ahy_B08g091036, Ahy_B06g082486, Ahy_A09g044118, Ahy_A08g038870, Ahy_A08g038871, Ahy_A05g024029, Ahy_A05g025732, Ahy_A01g002241 -> Mixed, incl. NADH-ubiquinone oxidoreductase chain 4L/K, and NADH dehydrogenase, subunit C
Ahy_B10g102920, Ahy_B08g090385, Ahy_B08g091036, Ahy_A05g025732, Ahy_A01g002241 -> Mixed, incl. NADH dehydrogenase, subunit C, and NADH-ubiquinone oxidoreductase chain 4L/K
Ahy_B10g101312, Ahy_B10g105650, Ahy_B10g106053, Ahy_B09g095018, Ahy_B08g091052, Ahy_B07g086174, Ahy_B06g083286, Ahy_B06g084479, Ahy_B05g079756, Ahy_B04g073659, Ahy_B03g066959, Ahy_B01g053240, Ahy_B01g055138, Ahy_A10g050758, Ahy_A09g046408, Ahy_A09g046626, Ahy_A08g038986, Ahy_A08g039704, Ahy_A07g035393, Ahy_A07g036377, Ahy_A07g036428, Ahy_A06g028204, Ahy_A06g029452, Ahy_A06g030365, Ahy_A05g024790, Ahy_A04g017937, Ahy_A03g014535, Ahy_A02g008876, Ahy_A01g001428, Ahy_A01g003272, Ahy_A01g003814, Ahy_A01g004046 -> Cytochrome complex, and Cytochrome b6-f complex iron-sulfur subunit
Ahy_B10g101312, Ahy_B10g106053, Ahy_B09g095018, Ahy_B07g086174, Ahy_B06g083286, Ahy_B06g084479, Ahy_B05g079756, Ahy_B04g073659, Ahy_B03g066959, Ahy_B01g053240, Ahy_B01g055138, Ahy_A10g050758, Ahy_A09g046408, Ahy_A09g046626, Ahy_A08g038986, Ahy_A07g035393, Ahy_A07g036377, Ahy_A07g036428, Ahy_A06g028204, Ahy_A06g029452, Ahy_A06g030365, Ahy_A05g024790, Ahy_A04g017937, Ahy_A03g014535, Ahy_A02g008876, Ahy_A01g003272, Ahy_A01g004046 -> Cytochrome complex, and Cytochrome c, class IA/ IB
Ahy_B10g101312, Ahy_B10g106053, Ahy_B09g095018, Ahy_B07g086174, Ahy_B06g083286, Ahy_B06g084479, Ahy_B01g053240, Ahy_B01g055138, Ahy_A10g050758, Ahy_A09g046408, Ahy_A09g046626, Ahy_A07g035393, Ahy_A07g036377, Ahy_A06g028204, Ahy_A06g029452, Ahy_A06g030365, Ahy_A05g024790, Ahy_A04g017937, Ahy_A03g014535, Ahy_A01g003272, Ahy_A01g004046 -> Respiratory chain complex III, and Respiratory chain complex IV
